Protein processing in endoplasmic reticulum - Natronococcus occultus
KEGG pathway nou04141
Organism: Natronococcus occultus (Prokaryotes > Archaea > Methanobacteriota > Natronococcus)
The steps and any description are KEGG's general ones. This genome's genes are matched to them by orthology.
Class: Genetic Information Processing > Folding, sorting and degradation

The endoplasmic reticulum (ER) is a subcellular organelle where proteins are folded with the help of lumenal chaperones. Newly synthesized peptides enter the ER via the sec61 pore and are glycosylated. Correctly folded proteins are packaged into transport vesicles that shuttle them to the Golgi complex. Misfolded proteins are retained within the ER lumen in complex with molecular chaperones. Proteins that are terminally misfolded bind to BiP and are directed toward degradation through the proteasome in a process called ER-associated degradation (ERAD). Accumulation of misfolded proteins in the ER causes ER stress and activates a signaling pathway called the unfolded protein response (UPR). In certain severe situations, however, the protective mechanisms activated by the UPR are not sufficient to restore normal ER function and cells die by apoptosis.

## Genes
- Natoc_2553: protein translocase subunit secE/sec61 gamma [K07342]
- Natoc_1832: AAA family ATPase, CDC48 subfamily [K13525]
- Natoc_3518: AAA family ATPase, CDC48 subfamily [K13525]
- Natoc_0188: molecular chaperone (small heat shock protein) [K13993]
- Natoc_1059: molecular chaperone (small heat shock protein) [K13993]
- Natoc_2023: molecular chaperone (small heat shock protein) [K13993]
- Natoc_2525: molecular chaperone (small heat shock protein) [K13993]
- Natoc_3613: molecular chaperone (small heat shock protein) [K13993]
- Natoc_0574: translation initiation factor 2, alpha subunit (eIF-2alpha) [K03237]
